# One carbon pool by folate - Pyrococcus sp. ST04
KEGG pathway pys00670
Organism: Pyrococcus sp. ST04 (Prokaryotes > Archaea > Methanobacteriota > Pyrococcus)
Projected from a reference pathway through KEGG orthologs, so not all of it need apply to this organism.
Class: Metabolism > Metabolism of cofactors and vitamins

Reactions
  Tetrahydrofolate <=> 5,10-Methylenetetrahydrofolate. 5,10-Methylenetetrahydrofolate + Glycine + H2O <=> Tetrahydrofolate + L-Serine (R00945, EC 2.1.2.1). Catalysed by glycine hydroxymethyltransferase: Py04_1543.
  Tetrahydrofolate <=> 5,10-Methylenetetrahydrofolate. [Protein]-S8-aminomethyldihydrolipoyllysine + Tetrahydrofolate <=> Dihydrolipoylprotein + 5,10-Methylenetetrahydrofolate + Ammonia (R04125, EC 2.1.2.10). Catalysed by glycine cleavage system T protein (aminomethyltransferase): Py04_0944.
  5,10-Methenyltetrahydrofolate => Folinic acid. Folinic acid <=> 5,10-Methenyltetrahydrofolate + H2O (R02300, EC 2.1.2.10). Catalysed by glycine cleavage system T protein (aminomethyltransferase): Py04_0944.
